Phenylalanine metabolism in Saccharibacillus brassicae
Subsystem of 2583377.4 (emmamglass/ProbioticsAndWomensHealth), a genome-scale metabolic model of Saccharibacillus brassicae. It holds 15 reactions and 31 genes.
The model file names no subsystems; reactions are grouped by the subsystem or pathway that their identifiers have in BiGG, VMH, KEGG or MetaCyc, so a group may be only a fragment of its pathway.
Identifiers like pod:PODO_10155 are KEGG genes, often of other species, which seem to stand in for this genome's matching genes.

reaction | equation | compartment | EC | gene rule | PMID
Caffeoyl-CoA O-methyltransferase | Caffeoyl-CoA + S-Adenosyl-L-methionine <-> Feruloyl-CoA + S-Adenosyl-homocysteine + H+ | cytosol | 2.1.1.104 | pod:PODO_10155 or npu:Npun_R3683 | -
3-Hydroxyadipyl-Coa Dehydrogenase | (3S)-3-Hydroxyadipyl-CoA + NAD <-> 3-Oxoadipyl-CoA + NADH + H+ | cytosol | 1.1.1.157, 1.1.1.35 | saca:FFV09_00555 or saca:FFV09_22200 | -
Succinyl-CoA:acetyl-CoA C-acyltransferase | Acetyl-CoA + Succinyl-CoA <-> 3-Oxoadipyl-CoA + CoA | cytosol | 2.3.1.-, 2.3.1.16, 2.3.1.174 | - | -
2-hydroxy-6-ketononotrienedioate hydrolase | 2-Hydroxy-6-ketononatrienedioate + H2O -> H+ + Fumarate + Oxopent-4-enoate | cytosol | 3.7.1.-, 3.7.1.14 | bww:bwei_1512 or bmyo:BG05_2581 | -
2-oxopent-4-enoate hydratase | Oxopent-4-enoate + H2O <-> 4-Hydroxy-2-oxovalerate | cytosol | 4.2.1.80 | ebw:BWG_0239 | -
2-Hydroxy-6-Oxonona-2,4-Diene-1,9-Dioate Succinylhydrolase | 2-Hydroxy-6-oxonona-2,4-diene-1,9-dioate + H2O -> Succinate + H+ + Oxopent-4-enoate | cytosol | 3.7.1.-, 3.7.1.14 | bww:bwei_1512 or bmyo:BG05_2581 | -
N-Benzoylglycine amidohydrolase | Hippurate + H2O <-> Glycine + Benzoate | cytosol | 3.5.1.32 | nen:NCHU2750_35540 or pacr:FXN63_24685 or labp:FJ695_12265 or ngg:RG540_CH38170 | -
Phenylalanine Transaminase | L-Glutamate + Phenylpyruvate <-> 2-Oxoglutarate + L-Phenylalanine | cytosol | 2.6.1.1, 2.6.1.5, 2.6.1.57 | tphg:FUT81_09625 or mdv:C5Q96_00430 or saca:FFV09_00690 | -
L-Phenylalanine:oxygen 2-oxidoreductase (decarboxylating) | O2 + L-Phenylalanine -> 2-Phenylacetamide + H2O + CO2 | cytosol | 1.11.1.21, 1.11.1.7, 1.13.12.9 | - | -
2-phenylacetamide amidohydrolase | H2O + H+ + 2-Phenylacetamide <-> NH3 + PACT | cytosol | 3.5.1.4 | fbt:D770_25305 or pbd:PBOR_08270 or vei:Veis_0353 or paej:H70737_07045 or saca:FFV09_05990 or lagg:B0E33_10030 or pjd:Pjdr2_0528 or saca:FFV09_23315 or saca:FFV09_09070 | -
Phenylacetate-Coa Ligase | PACT + ATP + CoA -> Phenylacetyl-CoA + PPi + AMP + 2 H+ | cytosol | 6.2.1.30 | hau:Haur_0374 or dwd:DSCW_47150 or dba:Dbac_1405 or dalk:DSCA_28400 or dov:DSCO28_35770 | -
2,3-Dehydroadipyl-Coa Hydratase | (3S)-3-Hydroxyadipyl-CoA <-> 5-Carboxy-2-pentenoyl-CoA + H2O | cytosol | 4.2.1.17 | dex:HWD60_13890 | -
3-(3-Hydroxyphenyl)Propanoate,Nadh:Oxygen Oxidoreductase (2-Hydroxylating) | Dihydro-3-coumaric acid + NADH + O2 + H+ -> 2,3-Dihydroxyphenylpropanoate + H2O + NAD | cytosol | 1.14.13.127 | bug:BC1001_2654 | -
(2E)-3-(3-Hydroxyphenyl)Prop-2-Enoate,Nadh:Oxygen Oxidoreductase (2-Hydroxylating) | 3-Coumaric acid + NADH + O2 + H+ -> 2,3-dihydroxicinnamic acid + H2O + NAD | cytosol | 1.14.13.127 | bug:BC1001_2654 | -
Acetaldehyde Dehydrogenase (Acetylating) | NAD + CoA + Acetaldehyde <-> NADH + Acetyl-CoA + H+ | cytosol | 1.2.1.10 | saca:FFV09_01340 | -